AGORA2 Eggerthella lenta AB12n2: Fructose and mannose metabolism
Organism: Eggerthella lenta AB12n2
7 reactions and 14 genes.

- ATP + Erythritol <=> ADP + D-Erythritol 4-phosphate in the cytosol. ATP:erythritol 4-phosphotransferase, encoded by Eggerthella_lenta_AB12n2.CDS.541_CDS or Eggerthella_lenta_AB12n2.CDS.541.
- D-Fructose 1-phosphate <=> Dihydroxyacetone phosphate + D-Glyceraldehyde in the cytosol. D-Fructose 1-Phosphate D-Glyceraldehyde-3-Phosphate-Lyase (EC 4.1.2.13), encoded by Eggerthella_lenta_AB12n2.CDS.1412_CDS or Eggerthella_lenta_AB12n2.CDS.1412. Rhea 30854; KEGG R02568; MetaNetX MNXR99460.
- L-Rhamnulose 1-phosphate <=> Dihydroxyacetone phosphate + (S)-lactaldehyde in the cytosol. Rhamnulose-1-phosphate aldolase (EC 4.1.2.19), encoded by Eggerthella_lenta_AB12n2.CDS.2522_CDS or Eggerthella_lenta_AB12n2.CDS.2522. MetaNetX MNXR84117.
- beta-D-fructofuranose 2,6-bisphosphate(4-) + H2O => D-Fructose 6-phosphate + phosphate in the cytosol. Fructose-2, 6-Bisphosphate 2-Phosphatase (EC 3.1.3.46), encoded by Eggerthella_lenta_AB12n2.CDS.3043 or Eggerthella_lenta_AB12n2.CDS.3043_CDS. KEGG R02731; MetaNetX MNXR99466.
- NAD+ + D-Sorbitol 6-phosphate <=> D-Fructose 6-phosphate + H+ + NADH in the cytosol. sorbitol-6-phosphate dehydrogenase (EC 1.1.1.140), encoded by (Eggerthella_lenta_AB12n2.CDS.1794 or Eggerthella_lenta_AB12n2.CDS.1794_CDS) or (Eggerthella_lenta_AB12n2.CDS.1794_CDS or Eggerthella_lenta_AB12n2.CDS.1794). MetaNetX MNXR84172.
- H2O + NAD+ + Salicylaldehyde <=> 2 H+ + NADH + Salicylic acid, o-Hydroxybenzoic acid in the cytosol. salicylaldehyde:NAD+ oxidoreductase, encoded by Eggerthella_lenta_AB12n2.CDS.2192 or Eggerthella_lenta_AB12n2.CDS.2192_CDS.
- D-glucose <=> D-Fructose in the cytosol. xylose isomerase (EC 5.3.1.5), encoded by Eggerthella_lenta_AB12n2.CDS.3395_CDS or Eggerthella_lenta_AB12n2.CDS.3395. MetaNetX MNXR93649.